Pathway: Phosphatidylinositol signaling system - Nymphalis io (European peacock)
KEGG pathway niq04070
Organism: Nymphalis io (European peacock) (Eukaryotes > Animals > Insects > Lepidoptera)
Genes are placed on KEGG's reference pathway by orthology. The organism may not use every step.
Only part of this genome's gene assignments is listed here.
Class: Environmental Information Processing > Signal transduction

[Reactions]
  1D-myo-Inositol 3-phosphate => myo-Inositol. 1D-myo-Inositol 3-phosphate + H2O <=> myo-Inositol + Orthophosphate (R01187, EC 3.1.3.25). Catalysed by myo-inositol-1(or 4)-monophosphatase: 126770960.
  myo-Inositol + CDP-diacylglycerol => 1-Phosphatidyl-D-myo-inositol. CDP-diacylglycerol + myo-Inositol <=> CMP + 1-Phosphatidyl-D-myo-inositol (R01802, EC 2.7.8.11). Catalysed by CDP-diacylglycerol--inositol 3-phosphatidyltransferase: Pis (126775329).
  1-Phosphatidyl-D-myo-inositol => 1,2-Diacyl-sn-glycerol + Inositol 1-phosphate. 1-Phosphatidyl-D-myo-inositol + H2O <=> Inositol 1-phosphate + 1,2-Diacyl-sn-glycerol (R03332, EC 3.1.4.11). Catalysed by phosphatidylinositol phospholipase C, gamma-1: sl (126780358); phosphatidylinositol phospholipase C, beta: norpA (126769442), Plc21C (126771233); phosphatidylinositol phospholipase C, epsilon: 126779437.
  Inositol 1-phosphate => myo-Inositol. Inositol 1-phosphate + H2O <=> myo-Inositol + Orthophosphate (R01185, EC 3.1.3.25). Catalysed by myo-inositol-1(or 4)-monophosphatase: 126770960.
  1,2-Diacyl-sn-glycerol => Phosphatidate. ATP + 1,2-Diacyl-sn-glycerol <=> ADP + Phosphatidate (R02240, EC 2.7.1.107). Catalysed by diacylglycerol kinase (ATP): rdgA (126768244), Dgkepsilon (126770988), 126772668, 126776290, Dgk (126779176).
  Phosphatidate => CDP-diacylglycerol. CTP + Phosphatidate <=> Diphosphate + CDP-diacylglycerol (R01799, EC 2.7.7.41). Catalysed by phosphatidate cytidylyltransferase: Cds (126768664).
  1-Phosphatidyl-D-myo-inositol => 1-Phosphatidyl-1D-myo-inositol 4-phosphate. ATP + 1-Phosphatidyl-D-myo-inositol <=> ADP + 1-Phosphatidyl-1D-myo-inositol 4-phosphate (R03361, EC 2.7.1.67). Catalysed by phosphatidylinositol 4-kinase A: Pi4KIIIalpha (126775412); phosphatidylinositol 4-kinase type 2: Pi4KIIalpha (126776296); phosphatidylinositol 4-kinase B: fwd (126768893).
  1-Phosphatidyl-1D-myo-inositol 4-phosphate => 1-Phosphatidyl-D-myo-inositol 4,5-bisphosphate. ATP + 1-Phosphatidyl-1D-myo-inositol 4-phosphate <=> ADP + 1-Phosphatidyl-D-myo-inositol 4,5-bisphosphate (R03469, EC 2.7.1.68). Catalysed by 1-phosphatidylinositol-4-phosphate 5-kinase: PIP5K59B (126779056).
  1-Phosphatidyl-D-myo-inositol 4,5-bisphosphate => D-myo-Inositol 1,4,5-trisphosphate + 1,2-Diacyl-sn-glycerol. 1-Phosphatidyl-D-myo-inositol 4,5-bisphosphate + H2O <=> D-myo-Inositol 1,4,5-trisphosphate + 1,2-Diacyl-sn-glycerol (R03435, EC 3.1.4.11). Catalysed by phosphatidylinositol phospholipase C, gamma-1: sl; phosphatidylinositol phospholipase C, beta: norpA, Plc21C; phosphatidylinositol phospholipase C, epsilon: 126779437.
  D-myo-Inositol 1,4,5-trisphosphate => 1D-myo-Inositol 1,4-bisphosphate. D-myo-Inositol 1,4,5-trisphosphate + H2O <=> 1D-myo-Inositol 1,4-bisphosphate + Orthophosphate (R03394, EC 3.1.3.56). Catalysed by inositol polyphosphate 5-phosphatase INPP5A: 5PtaseI (126778108).
  1D-myo-Inositol 1,4-bisphosphate => myo-Inositol 4-phosphate. 1D-myo-Inositol 1,3,4-trisphosphate + H2O <=> D-myo-Inositol 3,4-bisphosphate + Orthophosphate (R03427, EC 3.1.3.57). Catalysed by inositol polyphosphate 1-phosphatase: Ipp (126768989).
  myo-Inositol 4-phosphate => myo-Inositol. myo-Inositol 4-phosphate + H2O <=> myo-Inositol + Orthophosphate (R01186, EC 3.1.3.25). Catalysed by myo-inositol-1(or 4)-monophosphatase: 126770960.
  D-myo-Inositol 1,4,5-trisphosphate => 1D-myo-Inositol 1,3,4,5-tetrakisphosphate. ATP + D-myo-Inositol 1,4,5-trisphosphate <=> ADP + 1D-myo-Inositol 1,3,4,5-tetrakisphosphate (R03433, EC 2.7.1.127). Catalysed by 1D-myo-inositol-triphosphate 3-kinase: IP3K2 (126769470), IP3K1 (126770304).
  1D-myo-Inositol 1,3,4,5-tetrakisphosphate => 1D-myo-Inositol 1,3,4-trisphosphate. 1D-myo-Inositol 1,3,4,5-tetrakisphosphate + H2O <=> 1D-myo-Inositol 1,3,4-trisphosphate + Orthophosphate (R03430, EC 3.1.3.56). Catalysed by inositol polyphosphate 5-phosphatase INPP5A: 5PtaseI.
  1D-myo-Inositol 1,3,4-trisphosphate => D-myo-Inositol 3,4-bisphosphate. 1D-myo-Inositol 1,4-bisphosphate + H2O <=> myo-Inositol 4-phosphate + Orthophosphate (R03393, EC 3.1.3.57). Catalysed by inositol polyphosphate 1-phosphatase: Ipp.
  1D-myo-Inositol 1,3,4-trisphosphate => 1D-myo-Inositol 1,3,4,6-tetrakisphosphate. ATP + 1D-myo-Inositol 1,3,4-trisphosphate <=> ADP + 1D-myo-Inositol 1,3,4,6-tetrakisphosphate (R03429, EC 2.7.1.159). Catalysed by inositol-1,3,4-trisphosphate 5/6-kinase / inositol-tetrakisphosphate 1-kinase: 126769348.
  1D-myo-Inositol 1,3,4,6-tetrakisphosphate => 1D-myo-Inositol 1,3,4,5,6-pentakisphosphate. ATP + 1D-myo-Inositol 1,3,4,6-tetrakisphosphate <=> ADP + 1D-myo-Inositol 1,3,4,5,6-pentakisphosphate (R03478, EC 2.7.1.140). Catalysed by inositol-polyphosphate multikinase: Ipk2 (126771621).
  1D-myo-Inositol 1,3,4,5,6-pentakisphosphate => Phytic acid. Phytic acid + ADP <=> 1D-myo-Inositol 1,3,4,5,6-pentakisphosphate + ATP (R05202, EC 2.7.1.158). Catalysed by inositol-pentakisphosphate 2-kinase: Vps25 (126771295).
  Phytic acid => 1-Diphosinositol pentakisphosphate. ATP + Phytic acid <=> ADP + 1-Diphosinositol pentakisphosphate (R05799, EC 2.7.4.24). Catalysed by inositol-hexakisphosphate/diphosphoinositol-pentakisphosphate 1-kinase: l(1)G0196 (126770135).
  1-Diphosinositol pentakisphosphate => 1D-myo-Inositol 1,5-bis(diphosphate) 2,3,4,6-tetrakisphosphate. ATP + 1-Diphosinositol pentakisphosphate <=> ADP + 1D-myo-Inositol 1,5-bis(diphosphate) 2,3,4,6-tetrakisphosphate (R10548, EC 2.7.4.21). Catalysed by inositol-hexakisphosphate 5-kinase: Ip6k (126773641).
  Phytic acid => 5-PP-InsP5. ATP + Phytic acid <=> ADP + 5-PP-InsP5 (R09087, EC 2.7.4.21). Catalysed by inositol-hexakisphosphate 5-kinase: Ip6k.
  5-PP-InsP5 => 1D-myo-Inositol 1,5-bis(diphosphate) 2,3,4,6-tetrakisphosphate. ATP + 5-PP-InsP5 <=> ADP + 1D-myo-Inositol 1,5-bis(diphosphate) 2,3,4,6-tetrakisphosphate (R08964, EC 2.7.4.24). Catalysed by inositol-hexakisphosphate/diphosphoinositol-pentakisphosphate 1-kinase: l(1)G0196.
  1D-myo-Inositol 1,3,4-trisphosphate => D-myo-Inositol 1,3-bisphosphate. 1D-myo-Inositol 1,3,4-trisphosphate + H2O <=> D-myo-Inositol 1,3-bisphosphate + Orthophosphate (R10950, EC 3.1.3.66). Catalysed by inositol polyphosphate-4-phosphatase: 126780385.
  1D-myo-Inositol 1,3,4,5-tetrakisphosphate => 1D-myo-Inositol 1,3,4,5,6-pentakisphosphate. ATP + 1D-myo-Inositol 1,3,4,5-tetrakisphosphate <=> ADP + 1D-myo-Inositol 1,3,4,5,6-pentakisphosphate (R10953, EC 2.7.1.151). Catalysed by inositol-polyphosphate multikinase: Ipk2.
  D-myo-Inositol 1,4,5-trisphosphate => 1D-myo-Inositol 1,4,5,6-tetrakisphosphate. ATP + D-myo-Inositol 1,4,5-trisphosphate <=> ADP + 1D-myo-Inositol 1,4,5,6-tetrakisphosphate (R05800, EC 2.7.1.151). Catalysed by inositol-polyphosphate multikinase: Ipk2.
  1D-myo-Inositol 1,4,5,6-tetrakisphosphate => 1D-myo-Inositol 1,3,4,5,6-pentakisphosphate. ATP + 1D-myo-Inositol 1,4,5,6-tetrakisphosphate <=> ADP + 1D-myo-Inositol 1,3,4,5,6-pentakisphosphate (R05801, EC 2.7.1.151). Catalysed by inositol-polyphosphate multikinase: Ipk2.
  1-Phosphatidyl-D-myo-inositol 4,5-bisphosphate => 1-Phosphatidyl-1D-myo-inositol 4-phosphate. 1-Phosphatidyl-D-myo-inositol 4,5-bisphosphate + H2O <=> 1-Phosphatidyl-1D-myo-inositol 4-phosphate + Orthophosphate (R04404, EC 3.1.3.36). Catalysed by inositol polyphosphate 5-phosphatase INPP5B/F: Ocrl (126780988); inositol polyphosphate 5-phosphatase INPP5E: INPP5E (126770775); synaptojanin: Synj (126771008).
  1-Phosphatidyl-1D-myo-inositol 4-phosphate => 1-Phosphatidyl-1D-myo-inositol 3,4-bisphosphate. ATP + 1-Phosphatidyl-1D-myo-inositol 4-phosphate <=> ADP + 1-Phosphatidyl-1D-myo-inositol 3,4-bisphosphate (R05795, EC 2.7.1.154). Catalysed by phosphatidylinositol-4-phosphate 3-kinase: Pi3K68D (126781817); phosphoinositide-3-kinase regulatory subunit alpha/beta/delta: Pi3K21B (126771312).
  1-Phosphatidyl-1D-myo-inositol 3,4-bisphosphate => 1-Phosphatidyl-1D-myo-inositol 3-phosphate. D-myo-Inositol 3,4-bisphosphate + H2O <=> 1D-myo-Inositol 3-phosphate + Orthophosphate (R04372, EC 3.1.3.66). Catalysed by inositol polyphosphate-4-phosphatase: 126780385.
  1-Phosphatidyl-1D-myo-inositol 3-phosphate => 1-Phosphatidyl-D-myo-inositol. 1-Phosphatidyl-1D-myo-inositol 3-phosphate + H2O <=> 1-Phosphatidyl-D-myo-inositol + Orthophosphate (R03363, EC 3.1.3.67). Catalysed by phosphatidylinositol-3,4,5-trisphosphate 3-phosphatase and dual-specificity protein phosphatase PTEN: Pten (126771751).
  1-Phosphatidyl-D-myo-inositol => 1-Phosphatidyl-1D-myo-inositol 3-phosphate. ATP + 1-Phosphatidyl-D-myo-inositol <=> ADP + 1-Phosphatidyl-1D-myo-inositol 3-phosphate (R03362, EC 2.7.1.137, 2.7.1.154). Catalysed by phosphatidylinositol 3-kinase: Pi3K59F (126773204); phosphatidylinositol-4-phosphate 3-kinase: Pi3K68D; phosphoinositide-3-kinase regulatory subunit alpha/beta/delta: Pi3K21B.
  1-Phosphatidyl-1D-myo-inositol 3,5-bisphosphate => 1-Phosphatidyl-1D-myo-inositol 5-phosphate. 1-Phosphatidyl-1D-myo-inositol 3,5-bisphosphate + H2O <=> 1-Phosphatidyl-1D-myo-inositol 5-phosphate + Orthophosphate (R10928, EC 3.1.3.95). Catalysed by myotubularin-related protein 1/2: mtm (126779482); myotubularin-related protein 3/4: 126775517; myotubularin-related protein 6/7/8: Mtmr6 (126776783).
  1-Phosphatidyl-1D-myo-inositol 5-phosphate => 1-Phosphatidyl-D-myo-inositol 4,5-bisphosphate. ATP + 1-Phosphatidyl-1D-myo-inositol 5-phosphate <=> ADP + 1-Phosphatidyl-D-myo-inositol 4,5-bisphosphate (R05803, EC 2.7.1.149). Catalysed by 1-phosphatidylinositol-5-phosphate 4-kinase: PIP4K (126773246).
  1-Phosphatidyl-D-myo-inositol 4,5-bisphosphate => Phosphatidylinositol-3,4,5-trisphosphate. ATP + 1-Phosphatidyl-D-myo-inositol 4,5-bisphosphate <=> ADP + Phosphatidylinositol-3,4,5-trisphosphate (R04545, EC 2.7.1.153). Catalysed by phosphatidylinositol-4,5-bisphosphate 3-kinase catalytic subunit alpha/beta/delta: Pi3K92E (126769953); phosphoinositide-3-kinase regulatory subunit alpha/beta/delta: Pi3K21B.
  Phosphatidylinositol-3,4,5-trisphosphate => 1-Phosphatidyl-D-myo-inositol 4,5-bisphosphate. Phosphatidylinositol-3,4,5-trisphosphate + H2O <=> 1-Phosphatidyl-D-myo-inositol 4,5-bisphosphate + Orthophosphate (R04513, EC 3.1.3.67). Catalysed by phosphatidylinositol-3,4,5-trisphosphate 3-phosphatase and dual-specificity protein phosphatase PTEN: Pten.
  1-Phosphatidyl-D-myo-inositol 4,5-bisphosphate => 1-Phosphatidyl-1D-myo-inositol 5-phosphate. 1-Phosphatidyl-D-myo-inositol 4,5-bisphosphate + H2O <=> 1-Phosphatidyl-1D-myo-inositol 5-phosphate + Orthophosphate (R08981, EC 3.1.3.78). Catalysed by phosphatidylinositol-4,5-bisphosphate 4-phosphatase: 126774119.
  Phosphatidylinositol-3,4,5-trisphosphate => 1-Phosphatidyl-1D-myo-inositol 3,4-bisphosphate. Phosphatidylinositol-3,4,5-trisphosphate + H2O <=> 1-Phosphatidyl-1D-myo-inositol 3,4-bisphosphate + Orthophosphate (R09827, EC 3.1.3.36). Catalysed by inositol polyphosphate 5-phosphatase INPP5B/F: Ocrl; inositol polyphosphate 5-phosphatase INPP5E: INPP5E; synaptojanin: Synj.
  1-Phosphatidyl-1D-myo-inositol 4-phosphate => 1,2-Diacyl-sn-glycerol + 1D-myo-Inositol 1,4-bisphosphate. 1-Phosphatidyl-1D-myo-inositol 4-phosphate + H2O <=> 1D-myo-Inositol 1,4-bisphosphate + 1,2-Diacyl-sn-glycerol (R10952, EC 3.1.4.11). Catalysed by phosphatidylinositol phospholipase C, gamma-1: sl; phosphatidylinositol phospholipase C, beta: norpA, Plc21C; phosphatidylinositol phospholipase C, epsilon: 126779437.
  1-Phosphatidyl-1D-myo-inositol 4-phosphate => 1-Phosphatidyl-D-myo-inositol. 1-Phosphatidyl-1D-myo-inositol 4-phosphate + H2O <=> 1-Phosphatidyl-D-myo-inositol + Orthophosphate (R11680, EC 3.1.3.-). Catalysed by phosphatidylinositol 4-phosphatase: Sac1 (126777050); phosphatidylinositol 4-phosphatase: sp3 (126778082).

[Other genes on the map]
  126772136: calmodulin isoform X1 [K02183]
  126773606: calmodulin-A-like isoform X1 [K02183]
  Eip63F-1 (126774023): calcium-binding protein E63-1 isoform X1 [K02183]
  126780141: calmodulin-like protein 4 [K02183]
  Pkc53E (126773785): protein kinase C, brain isozyme [K02677; EC 2.7.11.13]
  Itpr (126777789): inositol 1,4,5-triphosphate receptor type 1 [K04958]
  126774329: putative inositol monophosphatase 3 [K15759; EC 3.1.3.7]
  126777803: putative inositol monophosphatase 3 [K15759; EC 3.1.3.7]
